KBase model GCF_000209655.1: Thiamine metabolism
Organism: Pusillimonas sp. T7-7
5 reactions and 5 genes.
The model file names no subsystems; reactions are grouped by the subsystem or pathway that their identifiers have in BiGG, VMH, KEGG or MetaCyc, so a group may be only a fragment of its pathway.

- ATP + Toxopyrimidine ⇌ ADP + H+ + 4-Amino-5-phosphomethyl-2-methylpyrimidine in the cytosol. ATP:4-amino-5-hydroxymethyl-2-methylpyrimidine 5-phosphotransferase (EC 2.7.1.49), encoded by PT7_RS16535 and PT7_RS17035.
- ATP + H+ + 4-Amino-5-phosphomethyl-2-methylpyrimidine ⇌ ADP + 4-Amino-2-methyl-5-diphosphomethylpyrimidine in the cytosol. ATP:4-amino-2-methyl-5-phosphomethylpyrimidine phosphotransferase (EC 2.7.4.7), encoded by PT7_RS16535 and PT7_RS17035.
- 4-Methyl-5--2-phosphoethyl-thiazole + 4-Amino-2-methyl-5-diphosphomethylpyrimidine ⇌ PPi + Thiamine phosphate in the cytosol. 2-methyl-4-amino-5-hydroxymethylpyrimidine-diphosphate:4-methyl-5-(2-phosphoethyl)-thiazole 2-methyl-4-aminopyridine-5-methenyltransferase (EC 2.5.1.3), encoded by PT7_RS17030.
- ATP + H+ + Thiamine phosphate ⇌ ADP + TPP in the cytosol. ATP:thiamin-phosphate phosphotransferase (EC 2.7.4.16), encoded by PT7_RS17710.
- Pyruvate + H+ + Glyceraldehyde3-phosphate → CO2 + 1-deoxy-D-xylulose5-phosphate in the cytosol. 1-Deoxy-D-xylulose-5-phosphate pyruvate-lyase (carboxylating) (EC 2.2.1.7), encoded by PT7_RS02240.